Pathway: C5-Branched dibasic acid metabolism - Thalassotalea fonticola
KEGG pathway tft00660
Organism: Thalassotalea fonticola (Prokaryotes > Bacteria > other Gammaproteobacteria > Thalassotalea)
Projected from a reference pathway through KEGG orthologs, so not all of it need apply to this organism.
Only part of this genome's gene assignments is listed here.
Class: Metabolism > Carbohydrate metabolism

Isoleucine biosynthesis, pyruvate => 2-oxobutanoate (module M00535, partly present)
Step 1: Pyruvate => (R)-2-Methylmalate. Reaction R07399.
Step 2: (R)-2-Methylmalate <=> 2-Methylmaleate. (R)-2-Methylmalate <=> 2-Methylmaleate + H2O (R03896, EC 4.2.1.35). Catalysed by 3-isopropylmalate/(R)-2-methylmalate dehydratase large subunit: leuC (RI844_09210); 3-isopropylmalate/(R)-2-methylmalate dehydratase small subunit: leuD (RI844_09215).
Step 3: 2-Methylmaleate <=> D-erythro-3-Methylmalate. 2-Methylmaleate + H2O <=> D-erythro-3-Methylmalate (R03898, EC 4.2.1.35). Catalysed by 3-isopropylmalate/(R)-2-methylmalate dehydratase large subunit: leuC; 3-isopropylmalate/(R)-2-methylmalate dehydratase small subunit: leuD.
Step 4: D-erythro-3-Methylmalate <=> 2-Oxobutanoate. 2-Oxobutanoate + CO2 + NADH + H+ <=> D-erythro-3-Methylmalate + NAD+ (R00994, EC 1.1.1.85). Catalysed by 3-isopropylmalate dehydrogenase: leuB (RI844_09205).

Further reactions
* Pyruvate => (S)-2-Acetolactate. (S)-2-Acetolactate + CO2 <=> 2 Pyruvate (R00226, EC 2.2.1.6). Catalysed by acetolactate synthase I/III small subunit: ilvN (RI844_02075).
* L-threo-3-Methylaspartate <=> L-Glutamate (R00262, EC 5.4.99.1). Catalysed by methylaspartate mutase sigma subunit: glmS (RI844_02980); methylaspartate mutase epsilon subunit: RI844_02985.
* Propanoyl-CoA + Glyoxylate <=> L-erythro-3-Methylmalyl-CoA (R00934, EC 4.1.3.24). Catalysed by malyl-CoA/(S)-citramalyl-CoA lyase: RI844_14200.
* L-erythro-3-Methylmalyl-CoA <=> 2-Methylfumaryl-CoA. L-erythro-3-Methylmalyl-CoA <=> 2-Methylfumaryl-CoA + H2O (R05076, EC 4.2.1.148). Catalysed by 2-methylfumaryl-CoA hydratase: RI844_12645.
* Itaconate <=> Itaconyl-CoA. ATP + Itaconate + CoA <=> ADP + Orthophosphate + Itaconyl-CoA (R02404, EC 6.2.1.5). Catalysed by succinyl-CoA synthetase alpha subunit: sucD (RI844_02390); succinyl-CoA synthetase beta subunit: sucC (RI844_02385).
* (3S)-Citramalyl-CoA <=> Pyruvate. (3S)-Citramalyl-CoA <=> Acetyl-CoA + Pyruvate (R00237, EC 4.1.3.25). Catalysed by malyl-CoA/(S)-citramalyl-CoA lyase: RI844_14200.
